# DNA replication - Prevotella communis
KEGG pathway pcou03030
Organism: Prevotella communis (Prokaryotes > Bacteria > Bacteroidota > Prevotella)
Projected from a reference pathway through KEGG orthologs, so not all of it need apply to this organism.
Class: Genetic Information Processing > Replication and repair

## Genes
L6468_03605: 3'-5' exonuclease [K02342; EC 2.7.7.7]
L6468_10720: 3'-5' exoribonuclease [K02342; EC 2.7.7.7]
dnaE (L6468_12155): DNA polymerase III subunit alpha [K02337; EC 2.7.7.7]
L6468_04875: DNA polymerase III subunit gamma/tau [K02343; EC 2.7.7.7]
L6468_11765: AAA family ATPase [K02341; EC 2.7.7.7]
holA (L6468_10250): DNA polymerase III subunit delta [K02340; EC 2.7.7.7]
dnaN (L6468_03600): DNA polymerase III subunit beta [K02338; EC 2.7.7.7]
dnaN (L6468_08655): DNA polymerase III subunit beta [K02338; EC 2.7.7.7]
dnaB (L6468_06715): replicative DNA helicase [K02314; EC 5.6.2.3]
dnaG (L6468_11150): DNA primase [K02316; EC 2.7.7.101]
L6468_05050: single-stranded DNA-binding protein [K03111]
L6468_02215: reverse transcriptase-like protein [K03469; EC 3.1.26.4]
L6468_01275: ribonuclease HII [K03470; EC 3.1.26.4]
polA (L6468_00075): DNA polymerase I [K02335; EC 2.7.7.7]
ligA (L6468_06975): NAD-dependent DNA ligase LigA [K01972; EC 6.5.1.2]
